One subsystem of Gut microbiome atlas model msp_1818, a genome-scale metabolic model of unclassified Saccharopolyspora (metagenomic species pangenome msp_1818): 15 reactions.
The model file names no subsystems; reactions are grouped by the subsystem or pathway that their identifiers have in BiGG, VMH, KEGG or MetaCyc, so a group may be only a fragment of its pathway.

reaction | equation | compartment | EC | gene rule | PMID
D-Mannitol:NAD+ 2-oxidoreductase | NAD + D-Mannitol <=> NADH + H+ + D-Fructose | cytosol | 1.1.1.11, 1.1.1.67 | - | -
D-Glucitol:NAD+ 2-oxidoreductase | NAD + Sorbitol <=> NADH + H+ + D-Fructose | cytosol | 1.1.1.14, 1.1.1.15 | - | -
alpha-D-Glucose:NADP+ 1-oxidoreductase | NADPH + D-Glucose + H+ => NADP + Sorbitol | cytosol | 1.1.1.21 | - | -
D-Sorbitol:(acceptor) 1-oxidoreductase | FAD + Sorbitol <=> L-Sorbose + FADH2 | cytosol | 1.1.99.21 | - | -
L-Fuculose-1-phosphate lactaldehyde-lyase | L-Fuculose1-phosphate <=> Glycerone-phosphate + L-Lactaldehyde | cytosol | 4.1.2.17 | - | -
D-Fructose 1-phosphate D-glyceraldehyde-3-phosphate-lyase | D-fructose-1-phosphate => Glycerone-phosphate + D-Glyceraldehyde | cytosol | 4.1.2.13 | - | -
ATP:D-glyceraldehyde 3-phosphotransferase | ATP + D-Glyceraldehyde => ADP + Glyceraldehyde3-phosphate | cytosol | 2.7.1.28 | - | -
L-Fucose ketol-isomerase | L-Fucose <=> L-Fuculose | cytosol | 5.3.1.25 | - | -
L-Fuconate hydro-lyase | L-Fuconate => H2O + 2-Dehydro-3-deoxy-L-fuconate | cytosol | 4.2.1.68 | - | -
L-Rhamnofuranose:NAD+ 1-oxidoreductase | NAD + L-Rhamnofuranose <=> NADH + H+ + L-Rhamno-1,4-lactone | cytosol | 1.1.1.173 | - | -
D-sorbitol-6-phosphate:NAD 2-oxidoreductase | NAD + Sorbitol 6-phosphate <=> NADH + H+ + D-fructose-6-phosphate | cytosol | 1.1.1.140 | - | -
Protein-N(pai)-phosphohistidine:sugar N(pai)-phosphotransferase | H+ + D-Mannose + Protein N-pros-phosphohistidine => D-mannose-6-phosphate + Protein histidine | cytosol | 2.7.1.69 | - | -
D-Mannose 6-phosphate 1,6-phosphomutase | D-mannose-6-phosphate <=> D-Mannose1-phosphate | cytosol | 5.4.2.8 | - | -
Protein-N(pai)-phosphohistidine:sugar N(pai)-phosphotransferase | H+ + D-Mannitol + Protein N-pros-phosphohistidine => D-mannitol-1-phosphate + Protein histidine | cytosol | 2.7.1.69 | - | -
L-fucose:NAD+ 1-oxidoreductase | NAD + L-Fucose <=> NADH + H+ + L-Fucono-1,5-lactone | cytosol | 1.1.1.122 | - | -

Subsystem: Fructose and mannose metabolism